A KEGG organism pathway
Organism: Anopheles moucheti (Eukaryotes > Animals > Insects > Diptera)
Genes are placed on KEGG's reference pathway by orthology. The organism may not use every step.
Only part of this genome's gene assignments is listed here.

Reactions:
  2-Aminoethylphosphonate => CMP-2-aminoethylphosphonate. CTP + 2-Aminoethylphosphonate <=> Diphosphate + CMP-2-aminoethylphosphonate (R04247, EC 2.7.7.14). Catalysed by ethanolamine-phosphate cytidylyltransferase: Pect (128300651).
  CMP-2-aminoethylphosphonate => Diacylglyceryl-2-aminoethylphosphonate. CMP-2-aminoethylphosphonate + 1,2-Diacyl-sn-glycerol <=> CMP + Diacylglyceryl-2-aminoethylphosphonate (R04920, EC 2.7.8.1). Catalysed by ethanolaminephosphotransferase: 128301109, 128302180; choline/ethanolamine phosphotransferase: bbc (128309448).
  N-Trimethyl-2-aminoethylphosphonate => CMP-N-trimethyl-2-aminoethylphosphonate. CTP + N-Trimethyl-2-aminoethylphosphonate <=> Diphosphate + CMP-N-trimethyl-2-aminoethylphosphonate (R02590, EC 2.7.7.15). Catalysed by choline-phosphate cytidylyltransferase: 128309881.
  CMP-N-trimethyl-2-aminoethylphosphonate => Diacylglyceryl-N-trimethyl-2-aminoethylphosphonate. CMP-N-trimethyl-2-aminoethylphosphonate + 1,2-Diacyl-sn-glycerol <=> CMP + Diacylglyceryl-N-trimethyl-2-aminoethylphosphonate (R04922, EC 2.7.8.2). Catalysed by choline/ethanolamine phosphotransferase: bbc.

Name of this pathway: Phosphonate and phosphinate metabolism - Anopheles moucheti
KEGG pathway amou00440
Class: Metabolism > Metabolism of other amino acids

Natural products containing carbon-phosphorous bonds, so-called C-P compounds, are derivatives of phosphonate and phosphinate with substitution of alkyl group for hydrogen of phosphorus-hydrogen bonds. C-P compounds have been found in many organisms, but only protists and bacteria, mostly Actinobacteria, have biosynthetic capacity. A common reaction in the biosynthetic pathway is C-P bond forming reaction from phosphoenolpyruvate (PEP) to phosphonopyruvate (PnPy) catalyzed by PEP phosphomutase. 2-Aminoethylphosphonate (AEP) is the most abundant C-P compound in the natural world. AEP derivatives include phosphonoprotein, phosphonoglycan, and phosphonolipid. Other known C-P compounds are bioactive substances used in medicine (antibiotics) and agriculture (herbicide) such as fosfomycin, FR-33289, rhizocticin, and bialaphos.
